Histidine metabolism in Neptunomonas antarctica S3 22
Subsystem of EMBL GEMs Neptunomonas antarctica S3 22, a genome-scale metabolic model of Neptunomonas antarctica S3 22. It holds 11 reactions and 13 genes.
The model file names no subsystems; reactions are grouped by the subsystem or pathway that their identifiers have in BiGG, VMH, KEGG or MetaCyc, so a group may be only a fragment of its pathway.

reaction | equation | compartment | EC | gene rule | PMID
ALLTAHr: Allantoate amidinohydrolase  reversible | Allantoate + H2O ⇌ (-)-Ureidoglycolate + Urea | cytosol | 3.5.3.4 | WP_054340669.1 | -
PRPPS: Phosphoribosylpyrophosphate synthetase | ATP + Alpha-D-Ribose 5-phosphate ⇌ AMP + H+ + 5-Phospho-alpha-D-ribose 1-diphosphate | cytosol | 2.7.6.1 | WP_054340135.1 or WP_054341191.1 | -
ATPPRT: ATP phosphoribosyltransferase | ATP + 5-Phospho-alpha-D-ribose 1-diphosphate → Diphosphate + 1-(5-Phosphoribosyl)-ATP | cytosol | 2.4.2.17 | WP_054343631.1 | -
PRATPP: Phosphoribosyl-ATP pyrophosphatase | H2O + 1-(5-Phosphoribosyl)-ATP → H+ + Diphosphate + 1-(5-Phosphoribosyl)-AMP | cytosol | 3.6.1.31 | WP_054339648.1 | -
PRAMPC: Phosphoribosyl-AMP cyclohydrolase | H2O + 1-(5-Phosphoribosyl)-AMP → 1-(5-Phosphoribosyl)-5-[(5-phosphoribosylamino)methylideneamino]imidazole-4-carboxamide | cytosol | 3.5.4.19 | WP_054339649.1 | -
PRMICI: 1-(5-phosphoribosyl)-5-[(5-phosphoribosylamino)methylideneamino)imidazole-4-carboxamide isomerase | 1-(5-Phosphoribosyl)-5-[(5-phosphoribosylamino)methylideneamino]imidazole-4-carboxamide ⇌ 5-[(5-phospho-1-deoxyribulos-1-ylamino)methylideneamino]-1-(5-phosphoribosyl)imidazole-4-carboxamide | cytosol | 5.3.1.16 | WP_054342279.1 | -
IG3PS: Imidazole-glycerol-3-phosphate synthase | L-Glutamine + 5-[(5-phospho-1-deoxyribulos-1-ylamino)methylideneamino]-1-(5-phosphoribosyl)imidazole-4-carboxamide → 5-Amino-1-(5-Phospho-D-ribosyl)imidazole-4-carboxamide + D-erythro-1-(Imidazol-4-yl)glycerol 3-phosphate + L-Glutamate + H+ | cytosol | 4.1.3.- | WP_054342493.1 and WP_054342494.1 | -
IGPDH: Imidazoleglycerol-phosphate dehydratase | D-erythro-1-(Imidazol-4-yl)glycerol 3-phosphate → H2O + 3-(Imidazol-4-yl)-2-oxopropyl phosphate | cytosol | 4.2.1.19 | WP_054342492.1 | -
HSTPT: Histidinol-phosphate transaminase | L-Glutamate + 3-(Imidazol-4-yl)-2-oxopropyl phosphate → 2-Oxoglutarate + L-Histidinol phosphate | cytosol | 2.6.1.9 | WP_054341327.1 | -
HISTP: Histidinol-phosphatase | H2O + L-Histidinol phosphate → L-Histidinol + Phosphate | cytosol | 3.1.3.15 | - | -
HISTD: Histidinol dehydrogenase | H2O + L-Histidinol + 2 NAD+ → 3 H+ + L-Histidine + 2 NADH | cytosol | 1.1.1.23 | WP_054339630.1 or WP_054343598.1 | -

Genes: WP_054340669.1, WP_054343631.1, WP_054339630.1, WP_054343598.1, WP_054341327.1, WP_054342493.1, WP_054342494.1, WP_054342492.1, WP_054339649.1, WP_054339648.1, WP_054342279.1, WP_054340135.1, WP_054341191.1